CMP-3-deoxy-D-manno-octulosonate biosynthesis in Cerasicoccus arenae

Class: Nucleotide-sugar biosynthesis. Proteins placed by automatic annotation (unreviewed entries).

Sub-pathway: CMP-3-deoxy-D-manno-octulosonate from 3-deoxy-D-manno-octulosonate and CTP
Step 1 of 1: 3-deoxy-manno-octulosonate cytidylyltransferase (EC 2.7.7.38). Genes: kdsB (GCM10007047_04430, A0A8J3GC74)
  3-deoxy-alpha-D-manno-oct-2-ulosonate + CTP = CMP-3-deoxy-beta-D-manno-octulosonate + diphosphate [RHEA:23448]
